Organism: Apostichopus japonicus. Proteins placed by automatic annotation (unreviewed entries).

Member: ribonucleoside-diphosphate reductase (EC 1.17.4.1). Genes: BSL78_08824 (A0A2G8L219)
  a 2'-deoxyribonucleoside 5'-diphosphate + [thioredoxin]-disulfide + H2O = a ribonucleoside 5'-diphosphate + [thioredoxin]-dithiol [RHEA:23252]

Pathway: DNA replication (genetic information processing) in Apostichopus japonicus.
